MapMan bin: External stimuli response > virus > tobamovirus multiplication
Species: Lupinus albus
Database: MapMan bin assignment (PLAZA 5.0)
Identifier: 26.11.2
Parent bin: External stimuli response > virus
Child terms with annotated genes: External stimuli response > virus > tobamovirus multiplication > replication host factor (TOM1) (6); External stimuli response > virus > tobamovirus multiplication > replication host factor (TOM2A) (3); External stimuli response > virus > tobamovirus multiplication > replication host factor (TOM2B) (1); External stimuli response > virus > tobamovirus multiplication > small GTPase (ARL8) (4)

External stimuli response > virus > tobamovirus multiplication > replication host factor (TOM1) (6):
- Lalb_Chr07g0188061
- Lalb_Chr04g0258801
- Lalb_Chr09g0326781
- Lalb_Chr13g0293171
- Lalb_Chr05g0217531
- Lalb_Chr12g0209241

External stimuli response > virus > tobamovirus multiplication > replication host factor (TOM2A) (3):
Lalb_Chr16g0379191, Lalb_Chr05g0214061, Lalb_Chr16g0386121

External stimuli response > virus > tobamovirus multiplication > replication host factor (TOM2B) (1):
Lalb_Chr25g0285441

External stimuli response > virus > tobamovirus multiplication > small GTPase (ARL8) (4):
- Lalb_Chr05g0213721
- Lalb_Chr09g0323621
- Lalb_Chr10g0104321
- Lalb_Chr17g0346081
